Organism: Flavobacterium salmonis. Proteins placed by automatic annotation (unreviewed entries).

Member: UDP-3-O-(3-hydroxymyristoyl)glucosamine N-acyltransferase (EC 2.3.1.191). Genes: lpxD (FLAT13_04142, A0A6V6Z954), lpxD (FLAT13_04880, A0A6V6ZC70)
  a UDP-3-O-[(3R)-3-hydroxyacyl]-alpha-D-glucosamine + a (3R)-hydroxyacyl-[ACP] = a UDP-2-N,3-O-bis[(3R)-3-hydroxyacyl]-alpha-D-glucosamine + holo-[ACP] + H(+) [RHEA:53836]

Pathway: LPS lipid A biosynthesis (bacterial outer membrane biogenesis) in Flavobacterium salmonis.
